Organism: Anthoceros agrestis
Source: MapMan bin assignment (PLAZA 5.0)

Subgroup 1 (2):
AagrBONN_evm.TU.Sc2ySwM_228.125, AagrBONN_evm.TU.Sc2ySwM_228.4861

EEF1B eEF1A-GDP-recycling complex (4):
AagrBONN_evm.TU.Sc2ySwM_117.2848, AagrBONN_evm.TU.Sc2ySwM_228.1118, AagrBONN_evm.TU.Sc2ySwM_228.241, AagrBONN_evm.TU.Sc2ySwM_228.259

MapMan bin: Protein biosynthesis > translation elongation > eEF1 aminoacyl-tRNA binding factor activity
Identifier: 17.5.1
Parent bin: Protein biosynthesis > translation elongation
Child terms with annotated genes: Protein biosynthesis > translation elongation > eEF1 aminoacyl-tRNA binding factor activity > aminoacyl-tRNA binding factor (eEF1A) (2); Protein biosynthesis > translation elongation > eEF1 aminoacyl-tRNA binding factor activity > eEF1B eEF1A-GDP-recycling complex (4)
